# Glycolysis / Gluconeogenesis - Dysosmobacter welbionis
KEGG pathway obj00010
Organism: Dysosmobacter welbionis (Prokaryotes > Bacteria > Clostridia > Dysosmobacter)
Projected from a reference pathway through KEGG orthologs, so not all of it need apply to this organism.
Class: Metabolism > Carbohydrate metabolism

Pyruvate oxidation, pyruvate => acetyl-CoA (module M00307, complete in this genome):
Step 1: Pyruvate + Thiamin diphosphate => 2-(alpha-Hydroxyethyl)thiamine diphosphate. Reaction R00014. No gene is listed for this step.
Step 2: 2-(alpha-Hydroxyethyl)thiamine diphosphate + Enzyme N6-(lipoyl)lysine => [Dihydrolipoyllysine-residue acetyltransferase] S-acetyldihydrolipoyllysine + Thiamin diphosphate. Reaction R03270. No gene is listed for this step.
Step 3: [Dihydrolipoyllysine-residue acetyltransferase] S-acetyldihydrolipoyllysine <=> Acetyl-CoA + Enzyme N6-(dihydrolipoyl)lysine. Acetyl-CoA + Enzyme N6-(dihydrolipoyl)lysine <=> CoA + [Dihydrolipoyllysine-residue acetyltransferase] S-acetyldihydrolipoyllysine (R02569, EC 2.3.1.12). Catalysed by pyruvate dehydrogenase E2 component (dihydrolipoyllysine-residue acetyltransferase): EIO64_00830, EIO64_11525, EIO64_13275.
  Alternative to steps 1-3: Pyruvate => Acetyl-CoA. Pyruvate + CoA + NAD+ <=> Acetyl-CoA + CO2 + NADH + H+ (R00209, EC 1.2.1.104). Catalysed by dihydrolipoyl dehydrogenase: lpdA (EIO64_00835), lpdA (EIO64_11530), lpdA (EIO64_13280); pyruvate dehydrogenase E2 component (dihydrolipoyllysine-residue acetyltransferase): EIO64_00830, EIO64_11525, EIO64_13275. Alternatively: 2 Reduced ferredoxin + Acetyl-CoA + CO2 + 2 H+ <=> 2 Oxidized ferredoxin + Pyruvate + CoA (R01196, EC 1.2.7.1, 1.2.7.11). Catalysed by pyruvate ferredoxin oxidoreductase alpha subunit: porA (EIO64_15955); pyruvate ferredoxin oxidoreductase beta subunit: EIO64_15950; pyruvate ferredoxin oxidoreductase gamma subunit: EIO64_15965; 2-oxoglutarate/2-oxoacid ferredoxin oxidoreductase subunit beta: EIO64_10865; pyruvate-ferredoxin/flavodoxin oxidoreductase: nifJ (EIO64_00660), nifJ (EIO64_09615), nifJ (EIO64_09755), nifJ (EIO64_14655). Alternatively: Pyruvate + CoA + Oxidized flavodoxin <=> Acetyl-CoA + CO2 + Reduced flavodoxin (R10866, EC 1.2.8.1). Catalysed by pyruvate-ferredoxin/flavodoxin oxidoreductase: nifJ.
Step 4: Enzyme N6-(dihydrolipoyl)lysine <=> Enzyme N6-(lipoyl)lysine. Enzyme N6-(dihydrolipoyl)lysine + NAD+ <=> Enzyme N6-(lipoyl)lysine + NADH + H+ (R07618, EC 1.8.1.4). Catalysed by dihydrolipoyl dehydrogenase: lpdA.

Glycolysis (Embden-Meyerhof pathway), glucose => pyruvate (module M00001, partly present):
Step 1: alpha-D-Glucose => alpha-D-Glucose 6-phosphate. Reaction R01786 or R02189 or R09085. No gene is listed for this step.
Step 2: alpha-D-Glucose 6-phosphate <=> D-Fructose 6-phosphate (R13199, EC 5.3.1.9). Catalysed by glucose-6-phosphate isomerase: EIO64_10965.
Step 3: D-Fructose 6-phosphate => D-Fructose 1,6-bisphosphate. ATP + D-Fructose 6-phosphate <=> ADP + D-Fructose 1,6-bisphosphate (R00756, EC 2.7.1.11). Catalysed by ATP-dependent phosphofructokinase / diphosphate-dependent phosphofructokinase: EIO64_00255.
Step 4: D-Fructose 1,6-bisphosphate <=> Glycerone phosphate + D-Glyceraldehyde 3-phosphate (R01068, EC 4.1.2.13). Catalysed by fructose-bisphosphate aldolase, class II: fba (EIO64_00250), EIO64_11185.
Step 5: Glycerone phosphate <=> D-Glyceraldehyde 3-phosphate. D-Glyceraldehyde 3-phosphate <=> Glycerone phosphate (R01015, EC 5.3.1.1). Catalysed by triosephosphate isomerase (TIM): tpiA (EIO64_11580).
Step 6: D-Glyceraldehyde 3-phosphate <=> 3-Phospho-D-glyceroyl phosphate. D-Glyceraldehyde 3-phosphate + Orthophosphate + NAD+ <=> 3-Phospho-D-glyceroyl phosphate + NADH + H+ (R01061, EC 1.2.1.12). Catalysed by glyceraldehyde 3-phosphate dehydrogenase (phosphorylating): gap (EIO64_10645), gap (EIO64_11080).
Step 7: 3-Phospho-D-glyceroyl phosphate <=> 3-Phospho-D-glycerate. ATP + 3-Phospho-D-glycerate <=> ADP + 3-Phospho-D-glyceroyl phosphate (R01512, EC 2.7.2.3). Catalysed by phosphoglycerate kinase: EIO64_11585.
Step 8: 3-Phospho-D-glycerate <=> 2-Phospho-D-glycerate. Reaction R01518. No gene is listed for this step.
Step 9: 2-Phospho-D-glycerate <=> Phosphoenolpyruvate. 2-Phospho-D-glycerate <=> Phosphoenolpyruvate + H2O (R00658, EC 4.2.1.11). Catalysed by enolase 1/2/3: eno (EIO64_09680).
Step 10: Phosphoenolpyruvate => Pyruvate. ATP + Pyruvate <=> ADP + Phosphoenolpyruvate (R00200, EC 2.7.1.40). Catalysed by pyruvate kinase: pyk (EIO64_12865).

Further reactions:
  Oxaloacetate => Phosphoenolpyruvate. ATP + Oxaloacetate <=> ADP + Phosphoenolpyruvate + CO2 (R00341, EC 4.1.1.49). Catalysed by phosphoenolpyruvate carboxykinase (ATP): pckA (EIO64_14770).
  alpha-D-Glucose 6-phosphate <=> beta-D-Glucose 6-phosphate (R02739, EC 5.3.1.9). Catalysed by glucose-6-phosphate isomerase: EIO64_10965.
  alpha-D-Glucose 6-phosphate <=> beta-D-Fructose 6-phosphate (R02740, EC 5.3.1.9). Catalysed by glucose-6-phosphate isomerase: EIO64_10965.
  D-Fructose 6-phosphate <=> D-Fructose 1,6-bisphosphate. Diphosphate + D-Fructose 6-phosphate <=> Orthophosphate + D-Fructose 1,6-bisphosphate (R00764, EC 2.7.1.90). Catalysed by ATP-dependent phosphofructokinase / diphosphate-dependent phosphofructokinase: EIO64_00255.
  Pyruvate <=> Phosphoenolpyruvate. ATP + Pyruvate + Orthophosphate <=> AMP + Phosphoenolpyruvate + Diphosphate (R00206, EC 2.7.9.1). Catalysed by pyruvate, orthophosphate dikinase: ppdK (EIO64_09860).
  D-Glucose 1-phosphate <=> alpha-D-Glucose 6-phosphate (R00959, EC 5.4.2.2). Catalysed by phosphoglucomutase: EIO64_02705.

Modules complete in this genome:
  Pyruvate oxidation, pyruvate => acetyl-CoA (M00307)
